MapMan bin: Vesicle trafficking > post-Golgi trafficking > vesicle tethering > RAB-GTPase activation
Species: Miscanthus sinensis
Database: MapMan bin assignment (PLAZA 5.0)
Identifier: 22.3.4.2
Parent bin: Vesicle trafficking > post-Golgi trafficking > vesicle tethering
Child terms with annotated genes: Vesicle trafficking > post-Golgi trafficking > vesicle tethering > RAB-GTPase activation > RAB-GTPase-activating protein (RAB-GAP) (40)

Vesicle trafficking > post-Golgi trafficking > vesicle tethering > RAB-GTPase activation > RAB-GTPase-activating protein (RAB-GAP) (40):
- Misin01G175900
- Misin01G392000
- Misin02G026300
- Misin02G387200
- Misin03G139700
- Misin03G239100
- Misin03G282100
- Misin04G149000
- Misin04G305400
- Misin05G090600
- Misin05G267600
- Misin05G346600
- Misin05G378800
- Misin06G096100
- Misin06G314100
- Misin06G411600
- Misin07G241100
- Misin07G250900
- Misin07G330700
- Misin07G463300
- Misin07G535300
- Misin07G542800
- Misin08G258800
- Misin08G319100
- Misin08G329800
- Misin09G119400
- Misin10G094800
- Misin11G040500
- Misin12G049900
- Misin13G158900
- Misin13G174700
- Misin16G168200
- Misin17G005800
- Misin17G178500
- Misin18G216500
- Misin19G212600
- MisinT028400
- MisinT133700
- MisinT330900
- MisinT388200
